One subsystem of KBase model GCF_001308105.1, a genome-scale metabolic model of Persicobacter sp. JZB09: 9 reactions and 6 genes.
The model file names no subsystems; reactions are grouped by the subsystem or pathway that their identifiers have in BiGG, VMH, KEGG or MetaCyc, so a group may be only a fragment of its pathway.

1. (S)-2-Aceto-2-hydroxybutanoate:NADP+ oxidoreductase (isomerizing), EC 1.1.1.86, 5.4.99.3
   2-Aceto-2-hydroxybutanoate ⇌ (R)-3-Hydroxy-3-methyl-2-oxopentanoate  (cytosol)
   Genes: AO081_RS07730

2. (R)-2,3-Dihydroxy-3-methylpentanoate:NADP+ oxidoreductase (isomerizing), EC 1.1.1.86
   NADP + 2,3-Dihydroxy-3-methylvalerate ⇌ NADPH + H+ + (R)-3-Hydroxy-3-methyl-2-oxopentanoate  (cytosol)
   Genes: AO081_RS07730

3. 3-Isopropylmalate hydro-lyase, EC 4.2.1.33
   3-Isopropylmalate ⇌ H2O + 2-Isopropylmaleate  (cytosol)
   Genes: AO081_RS14525 or AO081_RS14530 or (AO081_RS14530 and AO081_RS14525)

4. 2-Isopropylmalate hydro-lyase, EC 4.2.1.33
   2-Isopropylmalate ⇌ H2O + 2-Isopropylmaleate  (cytosol)
   Genes: AO081_RS14525 or AO081_RS14530 or (AO081_RS14530 and AO081_RS14525)

5. 3-Isopropylmalate:NAD+ oxidoreductase, EC 1.1.1.85
   NAD + 3-Isopropylmalate ⇌ NADH + H+ + 2-isopropyl-3-oxosuccinate  (cytosol)
   Genes: AO081_RS14520

6. L-Isoleucine:NAD+ oxidoreductase(deaminating), EC 1.4.1.9
   H2O + NAD + L-Isoleucine ⇌ NADH + NH3 + H+ + 3MOP  (cytosol)
   Genes: AO081_RS01350

7. (R)-2,3-Dihydroxy-3-methylpentanoate hydro-lyase, EC 4.2.1.9
   2,3-Dihydroxy-3-methylvalerate → H2O + 3MOP  (cytosol)
   Genes: AO081_RS07745

8. (R)-2,3-Dihydroxy-3-methylbutanoate:NADP+ oxidoreductase (isomerizing), EC 1.1.1.86
   NADP + 2,3-Dihydroxy-isovalerate ⇌ NADPH + H+ + 2-Oxo-3-hydroxyisovalerate  (cytosol)
   Genes: AO081_RS07730

9. acetyl-CoA:3-methyl-2-oxobutanoate C-acetyltransferase (thioester-hydrolysing, carboxymethyl-forming), EC 2.3.3.13, 4.1.3.12
   H2O + Acetyl-CoA + 3-Methyl-2-oxobutanoate → CoA + H+ + 2-Isopropylmalate  (cytosol)

Subsystem: Valine, leucine and isoleucine biosynthesis